Glycerol degradation via glycerol kinase pathway in Pseudoroseicyclus aestuarii

Class: Polyol metabolism. Proteins placed by automatic annotation (unreviewed entries).

Sub-pathway: sn-glycerol 3-phosphate from glycerol
Step 1 of 1: glycerol kinase (EC 2.7.1.30). Genes: glpK (DFP88_10232, A0A318SWP3)
  glycerol + ATP = sn-glycerol 3-phosphate + ADP + H(+) [RHEA:21644]
